Protein biosynthesis > ribosome biogenesis > small ribosomal subunit (SSU) > SSU processome > pre-40S ribosomal subunit nuclear assembly > MPP10 module > assembly factor (Imp4)
Citrus clementina, MapMan bin assignment (PLAZA 5.0)

Identifier: 17.1.3.2.1.1.2
Parent bin: Protein biosynthesis > ribosome biogenesis > small ribosomal subunit (SSU) > SSU processome > pre-40S ribosomal subunit nuclear assembly > MPP10 module

Genes assigned to this bin (1):
- LOC18045491 (U3 small nucleolar ribonucleoprotein protein IMP4)
